Phosphatidylethanolamine biosynthesis in Borborobacter arsenicus

Class: Phospholipid metabolism. Proteins placed by automatic annotation (unreviewed entries).

Sub-pathway: phosphatidylethanolamine from CDP-diacylglycerol
Step 2 of 2: phosphatidylserine decarboxylase (EC 4.1.1.65). Genes: psd (EET67_17870, A0A432V2P8)
  a 1,2-diacyl-sn-glycero-3-phospho-L-serine + H(+) = a 1,2-diacyl-sn-glycero-3-phosphoethanolamine + CO2 [RHEA:20828]
